One subsystem of AGORA2 Eubacterium dolichum DSM 3991, a genome-scale metabolic model of Eubacterium dolichum DSM 3991, version 2.01: 4 reactions and 3 genes.

1. Adenine Phosphoribosyltransferase, EC 2.4.2.7, 2.4.2.8
   Adenine + 5-Phospho-alpha-D-ribose 1-diphosphate → AMP + Diphosphate  (cytosol)
   Genes: 428127.7.peg.215
   Rhea 16612; KEGG R00190; MetaNetX MNXR95482

2. Guanine Phosphoribosyltransferase, EC 2.4.2.22, 2.4.2.7, 2.4.2.8
   Guanine + 5-Phospho-alpha-D-ribose 1-diphosphate → GMP + Diphosphate  (cytosol)
   Genes: 428127.7.peg.1913
   Rhea 25427; KEGG R01229; MetaNetX MNXR100409

3. Hypoxanthine Phosphoribosyltransferase (Hypoxanthine), EC 2.4.2.8
   Hypoxanthine + 5-Phospho-alpha-D-ribose 1-diphosphate → IMP + Diphosphate  (cytosol)
   Genes: 428127.7.peg.1913
   Rhea 17976; KEGG R01132; MetaNetX MNXR100752

4. uracil phosphoribosyltransferase, EC 2.4.2.9
   5-Phospho-alpha-D-ribose 1-diphosphate + uracil → Diphosphate + UMP  (cytosol)
   Genes: 428127.7.peg.173
   KEGG R00966; MetaNetX MNXR105142

Genes: 428127.7.peg.215, 428127.7.peg.1913, 428127.7.peg.173

Subsystem: Nucleotide salvage pathway